(R)-pantothenate biosynthesis in Erythrobacter aureus

Class: Cofactor biosynthesis. Proteins placed by automatic annotation (unreviewed entries).

Sub-pathway: (R)-pantoate from 3-methyl-2-oxobutanoate
Step 1 of 2: 3-methyl-2-oxobutanoate hydroxymethyltransferase (EC 2.1.2.11). Genes: panB (DVR09_09040, A0A345YEV6)
  (6R)-5,10-methylene-5,6,7,8-tetrahydrofolate + 3-methyl-2-oxobutanoate + H2O = 2-dehydropantoate + (6S)-5,6,7,8-tetrahydrofolate [RHEA:11824]

Sub-pathway: (R)-pantothenate from (R)-pantoate and beta-alanine
Step 1 of 1: pantoate--beta-alanine ligase (AMP-forming) (EC 6.3.2.1). Genes: panC (DVR09_03215, A0A345YHP0)
  (R)-pantoate + beta-alanine + ATP = (R)-pantothenate + AMP + diphosphate + H(+) [RHEA:10912]
